Organism: Brassica oleracea
Source: MapMan bin assignment (PLAZA 5.0)

Genes assigned to this bin (2):
- BolC7t40482H
- BolC9t54392H

MapMan bin: Clade-specific metabolism > Brassicaceae > glucosinolate biosynthesis > S-alkyl-thiohydroximate lyase
Identifier: 30.1.1.8
Parent bin: Clade-specific metabolism > Brassicaceae > glucosinolate biosynthesis
